FMN biosynthesis in Azospirillum thermophilum

Class: Cofactor biosynthesis. Proteins placed by automatic annotation (unreviewed entries).

Sub-pathway: FMN from riboflavin (ATP route)
Step 1 of 1: riboflavin kinase (EC 2.7.1.26); FAD synthase (EC 2.7.7.2). Genes: DEW08_09535 (A0A2S2CPS2)
  riboflavin + ATP = FMN + ADP + H(+) [RHEA:14357]
  FMN + ATP + H(+) = FAD + diphosphate [RHEA:17237]
